ERBB2
Organism: Callithrix jacchus

Ligands in cell-cell communication lists:
- BTC: listed by ConnectomeDB2025; inferred from the human pair; PMID 21897861, 25086039
- EGF: listed by ConnectomeDB2025; inferred from the human pair; PMID 12093292
- ENSCJAG00000006614: listed by ConnectomeDB2025; inferred from the human pair; PMID 28440478
- HBEGF: listed by ConnectomeDB2025; inferred from the human pair; PMID 12958167
- L1CAM: listed by ConnectomeDB2025; inferred from the human pair; PMID 22815787
- NRG1: listed by ConnectomeDB2025; inferred from the human pair; PMID 1350381, 7514177
- NRG3: listed by ConnectomeDB2025; inferred from the human pair; PMID 9772300
- TGFA: listed by ConnectomeDB2025; inferred from the human pair; PMID 10918572